Organism: Methanobrevibacter millerae. Proteins placed by automatic annotation (unreviewed entries).

Member: geranylgeranylglycerol-phosphate geranylgeranyltransferase (EC 2.5.1.42). Genes: sm9_1892 (A0A0U3DUJ1), SAMN02910315_00532 (A0A1G5VCE4)
  sn-3-O-(geranylgeranyl)glycerol 1-phosphate + (2E,6E,10E)-geranylgeranyl diphosphate = 2,3-bis-O-(geranylgeranyl)-sn-glycerol 1-phosphate + diphosphate [RHEA:18109]
Member: sn-glycerol-1-phosphate dehydrogenase (EC 1.1.1.261). Genes: aroB1 (sm9_0774, A0A0U2SHX0), egsA (SAMN02910315_01969, A0A1G5X5I7)
  sn-glycerol 1-phosphate + NADP(+) = dihydroxyacetone phosphate + NADPH + H(+) [RHEA:21416]
  sn-glycerol 1-phosphate + NAD(+) = dihydroxyacetone phosphate + NADH + H(+) [RHEA:21412]
Member: phosphoglycerol geranylgeranyltransferase (EC 2.5.1.41). Genes: sm9_0933 (A0A0U2V2J6), SAMN02910315_00282 (A0A1G5V2Z4)
  sn-glycerol 1-phosphate + (2E,6E,10E)-geranylgeranyl diphosphate = sn-3-O-(geranylgeranyl)glycerol 1-phosphate + diphosphate [RHEA:23404]
Member: CDP-2,3-bis-(O-geranylgeranyl)-sn-glycerol synthase (EC 2.7.7.67). Genes: carS (sm9_1776, A0A0U3E699), carS (SAMN02910315_00109, A0A1G5UUT5)
  2,3-bis-O-(geranylgeranyl)-sn-glycerol 1-phosphate + CTP + H(+) = CDP-2,3-bis-O-(geranylgeranyl)-sn-glycerol + diphosphate [RHEA:25690]
Member. Genes: SAMN02910315_01613 (A0A1G5WRT3)
  a 2,3-bis-O-phytanyl-sn-glycerol 1-phospholipid + 8 A = a 2,3-bis-O-(geranylgeranyl)-sn-glycerol 1-phospholipid + 8 AH2 [RHEA:64376]
  CDP-2,3-bis-O-(geranylgeranyl)-sn-glycerol + 8 AH2 = CDP-2,3-bis-O-(phytanyl)-sn-glycerol + 8 A [RHEA:84207]
  archaetidylserine + 8 AH2 = 2,3-bis-O-phytanyl-sn-glycero-3-phospho-L-serine + 8 A [RHEA:84215]
  2,3-bis-O-(phytanyl)-sn-glycerol 1-phosphate + 8 A = 2,3-bis-O-(geranylgeranyl)-sn-glycerol 1-phosphate + 8 AH2 [RHEA:64368]
Member. Genes: sm9_1381 (A0A0U3DT93)
  a 2,3-bis-O-phytanyl-sn-glycerol 1-phospholipid + 8 A = a 2,3-bis-O-(geranylgeranyl)-sn-glycerol 1-phospholipid + 8 AH2 [RHEA:64376]
  archaetidylserine + 8 AH2 = 2,3-bis-O-phytanyl-sn-glycero-3-phospho-L-serine + 8 A [RHEA:84215]
  CDP-2,3-bis-O-(geranylgeranyl)-sn-glycerol + 8 AH2 = CDP-2,3-bis-O-(phytanyl)-sn-glycerol + 8 A [RHEA:84207]
  2,3-bis-O-(phytanyl)-sn-glycerol 1-phosphate + 8 A = 2,3-bis-O-(geranylgeranyl)-sn-glycerol 1-phosphate + 8 AH2 [RHEA:64368]

Pathway: glycerophospholipid metabolism (membrane lipid metabolism) in Methanobrevibacter millerae.
